Hedgehog signaling pathway - Colius striatus (speckled mousebird)
KEGG pathway csti04340
Organism: Colius striatus (speckled mousebird) (Eukaryotes > Animals > Birds > other Telluraves)
Projected from a reference pathway through KEGG orthologs, so not all of it need apply to this organism.
Class: Environmental Information Processing > Signal transduction

Interactions and regulation (reference wiring, genes placed by orthology)
Key: -> activation, -| inhibition, => induced expression, =| repressed expression, --- binding, -+- dissociation, ..> indirect effect, -/- lost interaction, ... state change.
GPR161 -> 3',5'-Cyclic AMP
3',5'-Cyclic AMP -> PRKACB
PRKACB --- CSNK1A1 group (CSNK1A1, CSNK1G1, CSNK1G3, CSNK1D, CSNK1E); GSK3B
PRKACB -> GLI2/GLI3 (phosphorylation)
GLI2/GLI3 --- SUFU; KIF7
HHATL/104563271 [HHATL] -| HHAT
IQCE --- the complex of EFCAB7 + EVC2
the complex of 104557100 [ARRB] + KIF3A -> GLI2/GLI3
KIF3A --- 104557100 [ARRB]
104557100 [ARRB] --- GPR161
PTCH1 --- BOC
GRK3 --- CSNK1A1 group
GLI2/GLI3 =| GLI2/GLI3; PTCH1; HHIP; CCND1/CCND2; BCL2
CUL1 --- BTRC/FBXW11
The complex of CUL1 + BTRC/FBXW11 ubiquitinates GLI2/GLI3
SMURF1/SMURF2 ubiquitinates PTCH1
The complex of CUL3 + SPOPL/SPOP ubiquitinates SUFU
CUL3 --- SPOPL/SPOP
The complex of SPOPL/SPOP + CUL3 ubiquitinates GLI2/GLI3
GLI2/GLI3 => GLI2/GLI3; PTCH1; HHIP; CCND1/CCND2; BCL2

Genes
PTCH1 (104562852): LOW QUALITY PROTEIN: protein patched homolog 1-like [K06225]
GPR161 (104550069): G-protein coupled receptor 161 [K08439]
PRKACB (104555809): cAMP-dependent protein kinase catalytic subunit beta isoform X1 [K04345; EC 2.7.11.11]
CSNK1A1 (104553122): casein kinase I isoform alpha [K08957; EC 2.7.11.1]
CSNK1G1 (104560784): casein kinase I isoform gamma-1 [K08958; EC 2.7.11.1]
CSNK1G3 (104561323): casein kinase I isoform gamma-3 [K08958; EC 2.7.11.1]
CSNK1D (104560540): casein kinase I isoform delta [K08959; EC 2.7.11.1]
CSNK1E (104551683): casein kinase I isoform epsilon [K08960; EC 2.7.11.1]
GSK3B (104556198): glycogen synthase kinase-3 beta [K03083; EC 2.7.11.26]
GLI2 (104556861): LOW QUALITY PROTEIN: zinc finger protein GLI2 [K16798]
GLI3 (104554489): transcriptional activator GLI3 [K06230]
SUFU (104557348): suppressor of fused homolog [K06229]
KIF7 (104560007): LOW QUALITY PROTEIN: kinesin-like protein KIF7 [K18806]
HHIP (104551412): hedgehog-interacting protein [K06231]
CCND1 (104552006): G1/S-specific cyclin-D1 [K04503]
CCND2 (104561923): G1/S-specific cyclin-D2 [K10151]
BCL2 (104554883): apoptosis regulator Bcl-2 isoform X1 [K02161]
CUL1 (104562484): cullin-1 [K03347]
BTRC (104549981): F-box/WD repeat-containing protein 1A [K03362]
FBXW11 (104550695): F-box/WD repeat-containing protein 11 [K03362]
HHAT (104552396): protein-cysteine N-palmitoyltransferase HHAT [K24678; EC 2.3.1.-]
HHATL (104557200): protein-cysteine N-palmitoyltransferase HHAT-like protein [K24679]
104563271: protein-cysteine N-palmitoyltransferase HHAT-like protein [K24679]
DISP1 (104559466): protein dispatched homolog 1 [K24680]
SCUBE2 (104564182): signal peptide, CUB and EGF-like domain-containing protein 2 [K24706]
BOC (104562489): LOW QUALITY PROTEIN: brother of CDO-like [K20020]
MOSMO (104549711): uncharacterized protein C16orf52 homolog [K23663]
MGRN1 (104556696): E3 ubiquitin-protein ligase MGRN1 [K10604; EC 2.3.2.27]
SMURF1 (104561331): E3 ubiquitin-protein ligase SMURF1 [K04678; EC 2.3.2.26]
SMURF2 (104562819): E3 ubiquitin-protein ligase SMURF2 [K04678; EC 2.3.2.26]
GRK3 (104562578): beta-adrenergic receptor kinase 2 [K00910; EC 2.7.11.15]
EVC2 (104554288): limbin [K19608]
EFCAB7 (104549528): EF-hand calcium-binding domain-containing protein 7 [K23852]
IQCE (104559139): IQ domain-containing protein E [K24677]
104557100: LOW QUALITY PROTEIN: beta-arrestin-1-like [K04439]
KIF3A (104551176): kinesin-like protein KIF3A [K10394]
CUL3 (104559090): cullin-3 [K03869]
SPOPL (104558163): speckle-type POZ protein-like isoform X1 [K10523]
SPOP (104558433): speckle-type POZ protein [K10523]
